# Novobiocin biosynthesis - Koleobacter methoxysyntrophicus
KEGG pathway kme00401
Organism: Koleobacter methoxysyntrophicus (Prokaryotes > Bacteria > Clostridia > Koleobacter)
Genes are placed on KEGG's reference pathway by orthology. The organism may not use every step.
Class: Metabolism > Biosynthesis of other secondary metabolites

## Reactions
  L-Tyrosine <=> 3-(4-Hydroxyphenyl)pyruvate. L-Tyrosine + 2-Oxoglutarate <=> 3-(4-Hydroxyphenyl)pyruvate + L-Glutamate (R00734, EC 2.6.1.1, 2.6.1.9). Catalysed by aspartate aminotransferase: H0A61_02529; histidinol-phosphate aminotransferase: hisC_1 (H0A61_00787), hisC_2 (H0A61_01993).
  Prephenate => 3-(4-Hydroxyphenyl)pyruvate. Prephenate + NAD+ <=> 3-(4-Hydroxyphenyl)pyruvate + CO2 + NADH + H+ (R01728, EC 1.3.1.12). Catalysed by prephenate dehydrogenase: tyrC (H0A61_01820).
